A KEGG organism pathway
Organism: Corynebacterium pyruviciproducens (Prokaryotes > Bacteria > Actinomycetota > Corynebacterium)
Projected from a reference pathway through KEGG orthologs, so not all of it need apply to this organism.

Genes
  CYJ47_11965: peptidylprolyl isomerase [K03767; EC 5.2.1.8]

This pathway is Viral life cycle - HIV-1 - Corynebacterium pyruviciproducens.
KEGG pathway cpyr03250
Class: Genetic Information Processing > Information processing in viruses
